Organism: Xylophilus rhododendri KACC 21265, genome GCF_009906855.1 (Betaproteobacteria); 9 of 12 orthologous groups of one pathway present.

- AtpA, FoF1-type ATP synthase, alpha subunit (COG0056; EC 7.1.2.2): GT347_RS14570 (WP_160552883.1, 517 aa)
- AtpD, FoF1-type ATP synthase, beta subunit (COG0055; EC 7.1.2.2): GT347_RS14580 (WP_160552885.1, 474 aa)
- AtpG, FoF1-type ATP synthase, gamma subunit (COG0224; EC 7.1.2.2): GT347_RS14575 (WP_160552884.1, 289 aa)
- AtpH, FoF1-type ATP synthase, delta subunit (COG0712; EC 7.1.2.2): GT347_RS14565 (WP_160552882.1, 177 aa)
- AtpC, FoF1-type ATP synthase, epsilon subunit (COG0355; EC 7.1.2.2): GT347_RS14585 (WP_160552886.1, 139 aa)
- AtpB, FoF1-type ATP synthase, membrane subunit a (COG0356; EC 7.1.2.2): GT347_RS14550 (WP_160552879.1, 292 aa)
- AtpF, FoF1-type ATP synthase, membrane subunit b or b' (COG0711; EC 7.1.2.2): GT347_RS14560 (WP_160552881.1, 156 aa)
- AtpE, FoF1-type ATP synthase, membrane subunit c/Archaeal/vacuolar-type H+-ATPase, subunit K (COG0636; EC 7.1.2.2): GT347_RS14555 (WP_160552880.1, 82 aa)
- AtpI, FoF1-type ATP synthase accessory protein AtpI (COG3312; EC 7.1.2.2): GT347_RS14545 (WP_160552878.1, 159 aa)
Not found in this genome: AtpZ (COG5336), Atp1 (COG5756), AtpR (COG5757)

Pathway or system: FoF1-type ATP synthase.
